# Bv7_160720_jzkt targets

Organism: Beta vulgaris
Source: PlantRegMap
Method: promoter scan with the factor's binding motif, no further support

Genes with the motif in their promoter (391):
Bv1_002650_nkrz, Bv1_002750_jxsh, Bv1_004730_qnjn, Bv1_006080_pync, Bv1_006530_jagy, Bv1_006550_sunf, Bv1_006740_agqt, Bv1_007330_zaay, Bv1_008010_rrfg, Bv1_009600_gmdm, Bv1_010230_ngrw, Bv1_010350_qeck, Bv1_011090_fgfy, Bv1_011740_hsjw, Bv1_012501z117, Bv1_013810_ireg, Bv1_016250_xiuq, Bv1_016260_osqw, Bv1_016410_ypmy, Bv1_016620_gxao, Bv1_018190_xqhm, Bv1_018370_yfrd, Bv1_018640_xwks, Bv1_019450_wqeu, Bv1_020100_axrz,
Bv1_020600_eece, Bv1_021380_gmre, Bv1_021650_xkfr, Bv1_021761z288, Bv1_022800_nczx, Bv1_022810_gdac, Bv1_022900_hera, Bv1_023130_pnae, Bv2_024760_izsa, Bv2_027890_cswg, Bv2_028000_kfpo, Bv2_028190_kwuc, Bv2_028290_qqkm, Bv2_028440_dfjn, Bv2_028650_mguo, Bv2_028840_tadm, Bv2_029310_hkpo, Bv2_029880_xnjg, Bv2_030710_fxox, Bv2_031030_dptm, Bv2_031600_cpdm, Bv2_032170_zgdt, Bv2_032750_hwas, Bv2_032840_xxkc, Bv2_032870_nige,
Bv2_033380_nnpz, Bv2_033650_msay, Bv2_036771z409, Bv2_037220_qwyk, Bv2_037510_aqxy, Bv2_038070_rpti, Bv2_038560_qtza, Bv2_039060_whdc, Bv2_039110_mrmn, Bv2_039500_rcyt, Bv2_039590_osmp, Bv2_042610_cemu, Bv2_043080_tsyi, Bv2_043820_wjrq, Bv2_044330_daxw, Bv2_044360_iooe, Bv2_044930_mcyf, Bv2_046311z627, Bv2_046750_sdzn, Bv2_047030_yrqd, Bv2_047520_dfud, Bv3_049650_squo, Bv3_051480_afje, Bv3_051680_spsu, Bv3_052590_cncx,
Bv3_052810_dqmi, Bv3_054360_ydfh, Bv3_054710_wwpc, Bv3_055170_fdfn, Bv3_055350_xnkg, Bv3_055910_cxxo, Bv3_058650_sdpy, Bv3_059030_cywe, Bv3_059480_uiad, Bv3_059631z762, Bv3_060090_qwki, Bv3_060660_yxai, Bv3_060760_dhyt, Bv3_060770_yjaf, Bv3_061070_iteo, Bv3_061490_ruin, Bv3_063371z807, Bv3_063520_znas, Bv3_064080_potm, Bv3_065580_ihyi, Bv3_066390_atgi, Bv3_066870_nimt, Bv3_067280_htpw, Bv3_068250_ikkj, Bv3_068400_ehmp,
Bv3_069050_rorc, Bv3_069530_jufw, Bv3_069790_ofec, Bv3_070110_ngzk, Bv3_070580_tkyp, Bv4_071000_xxnc, Bv4_071100_wjwr, Bv4_071230_moyw, Bv4_071790_jfup, Bv4_072510_ytta, Bv4_072890_ohso, Bv4_073670_ahid, Bv4_074220_juow, Bv4_075601z947, Bv4_076790_dwrg, Bv4_076840_rkgk, Bv4_076850_zwxq, Bv4_077380_thzj, Bv4_077650_tzcw, Bv4_078070_wgwd, Bv4_078420_muni, Bv4_078780_iktm, Bv4_079000_uzuo, Bv4_079300_hagt, Bv4_079850_sgkm,
Bv4_080320_pjye, Bv4_080480_xkmz, Bv4_080640_nnrr, Bv4_081090_ywuj, Bv4_081320_zcno, Bv4_082050_mcii, Bv4_082340_eeuz, Bv4_082410_mmyg, Bv4_084620_atms, Bv4_085480_jqtz, Bv4_087040_oegz, Bv4_087340_qfen, Bv4_087710_dxdp, Bv4_087971z1124, Bv4_088080_qfrz, Bv4_091070_wruf, Bv4_092980_ewyj, Bv4_093150_rjkk, Bv4_093450_psuk, Bv4_093810_hqth, Bv4_093820_krth, Bv4_094100_widu, Bv4_094430_ronx, Bv4_094540_zahk, Bv4_094680_odkh,
Bv4_094880_otga, Bv4_095530_ouey, Bv4_095700_sysi, Bv4_095710_ycnr, Bv4_096180_ymep, Bv4_096850_htfc, Bv4_097070_wyjs, Bv4_097230_naax, Bv4_097320_atax, Bv4_097610_eiak, Bv5_099840_spmi, Bv5_100360_mmmt, Bv5_101340_sntg, Bv5_101700_stoc, Bv5_102600_qkex, Bv5_102640_xtfy, Bv5_103041z1339, Bv5_104050_pcui, Bv5_104190_rxof, Bv5_104420_piyx, Bv5_105940_odef, Bv5_106870_saaw, Bv5_108020_idjq, Bv5_108110_ocra, Bv5_108630_stju,
Bv5_108660_zayc, Bv5_109330_prus, Bv5_109670_myey, Bv5_109911z1458, Bv5_110700_hewd, Bv5_111260_qgdi, Bv5_112310_qjzd, Bv5_113530_ofgq, Bv5_113900_xqws, Bv5_114190_tqdn, Bv5_114260_fhqq, Bv5_114280_idwm, Bv5_114470_sodm, Bv5_115090_ucnm, Bv5_115300_cjoq, Bv5_116250_aodi, Bv5_116470_eujm, Bv5_117610_mgpa, Bv5_117770_mjeu, Bv5_118520_hgjc, Bv5_120041z1662, Bv5_120630_zrwq, Bv5_120650_ntqp, Bv5_121380_cfft, Bv5_122560_ejsd,
Bv5_122610_pgej, Bv5_122620_jddc, Bv5_122630_gagm, Bv5_124260_imee, Bv5_124530_omku, Bv5_124770_udnj, Bv5_125470_cimm, Bv5_125710_fatq, Bv5_126460_fsuf, Bv5_126860_jrqp, Bv5_127070_crpg, Bv6_127350_rqxn, Bv6_127790_tqdj, Bv6_128220_hjig, Bv6_128310_izqi, Bv6_129350_poir, Bv6_131360_jmcp, Bv6_131450_fpap, Bv6_131510_uiyd, Bv6_132040_dgmq, Bv6_136000_wzsr, Bv6_136790_ukwe, Bv6_138710_aitu, Bv6_141370_mcas, Bv6_141440_kksy,
Bv6_141770_tpgx, Bv6_142780_eqgx, Bv6_142941z1991, Bv6_144070_depg, Bv6_144170_xdfo, Bv6_146500_ndso, Bv6_147060_shrr, Bv6_147860_ipsp, Bv6_147890_ekwu, Bv6_147910_drkj, Bv6_147930_ssur, Bv6_148010_sruz, Bv6_148220_sazt, Bv6_149120_chcf, Bv6_149130_ckyx, Bv6_149380_cztd, Bv6_152170_szfq, Bv6_152850_nqkp, Bv6_153030_uwjw, Bv6_154640_urqg, Bv6_154880_psaj, Bv6_155120_xytx, Bv6_155520_tesc, Bv6_155620_edzn, Bv6_155780_goca,
Bv7_157400_wayh, Bv7_158300_uitn, Bv7_158480_mgun, Bv7_159050_xkyr, Bv7_160080_xqpw, Bv7_160260_dsps, Bv7_161291z2316, Bv7_161530_dgdf, Bv7_163150_tchj, Bv7_163960_fsog, Bv7_164170_nxtk, Bv7_166000_ztje, Bv7_168480_ojty, Bv7_169340_mcdu, Bv7_169380_pwoh, Bv7_169880_pwtf, Bv7_169960_ywfn, Bv7_170240_hrnz, Bv7_170660_zndg, Bv7_171370_pwps, Bv7_174280_iwyi, Bv7_176300_ekqt, Bv7_176370_skqw, Bv7_176520_xwin, Bv7_176600_pmfd,
Bv7_176851z2610, Bv7_176860_dyfr, Bv7_176990_iyqa, Bv7_177020_mswd, Bv7_178280_ctwo, Bv7_178350_keja, Bv7_179270_tieg, Bv7_179500_kggs, Bv8_183270_gofx, Bv8_183380_kwqr, Bv8_183400_cwam, Bv8_183680_zoqu, Bv8_184041z2715, Bv8_185040_wpdg, Bv8_185390_yzry, Bv8_185450_pqck, Bv8_185750_fpgf, Bv8_186110_czez, Bv8_186300_wzfe, Bv8_186510_trnw, Bv8_186520_kqec, Bv8_188220_naqu, Bv8_188280_zqur, Bv8_189110_qdyi, Bv8_189240_saje,
Bv8_189760_cuee, Bv8_189910_umnh, Bv8_191230_hkqk, Bv8_192120_gcrt, Bv8_192330_uxda, Bv8_192591z2920, Bv8_194010_psrm, Bv8_194400_ozpy, Bv8_195660_pnxf, Bv8_196130_qeeq, Bv8_196190_ctqn, Bv8_196220_fuaa, Bv8_196930_ypqt, Bv8_198130_trfx, Bv8_199610_iiri, Bv8_200070_fqcz, Bv8_200770_tois, Bv8_201470_dyus, Bv8_201931z3001, Bv9_203250_ezoc, Bv9_203560_tptz, Bv9_204730_utgt, Bv9_204910_qiis, Bv9_205991z3064, Bv9_206000_gykw,
Bv9_206710_cpyz, Bv9_207120_yuza, Bv9_207581z3117, Bv9_208170_fxej, Bv9_208340_cujq, Bv9_208630_wzxd, Bv9_209370_sxug, Bv9_209820_xxxd, Bv9_210320_enpj, Bv9_210400_hgnk, Bv9_210520_tfap, Bv9_210710_onxk, Bv9_211340_ymuh, Bv9_211470_yymc, Bv9_214140_rzrm, Bv9_215020_hpmh, Bv9_215480_sroa, Bv9_215630_epsz, Bv9_215680_fguf, Bv9_216780_fqah, Bv9_217310_qsph, Bv9_218390_pqep, Bv9_218460_cdhq, Bv9_218560_pszp, Bv9_219350_oiqj,
Bv9_219570_kaqp, Bv9_221080_aiwz, Bv9_221760_jsxw, Bv9_221770_hfmi, Bv9_222451z3332, Bv9_222840_mzkf, Bv9_222850_ycjc, Bv9_224040_hwoz, Bv9_224360_dpwg, Bv9_224550_dust, Bv9_224610_dduj, Bv9_225721z3371, Bv9_226040_itgg, Bv_000501z11, Bv_002420_qydz, Bv_002830_qxtt, Bv_003200_dyhr, Bv_003770_gzke, Bv_004130_fkwc, Bv_006130_usye, Bv_007270_idax, Bv_007470_mong, Bv_009730_sjwa, Bv_011010_faaw, Bv_011601z352,
Bv_012140_spes, Bv_012401z377, Bv_013670_ednq, Bv_013790_emsy, Bv_014080_ghud, Bv_014150_ihrm, Bv_014600_crzq, Bv_015590_wdpm, Bv_016840_pugj, Bv_021850_ypqn, Bv_034191z4690, Bv_036870_cudj, Bv_037321z5902, Bv_038141z6282, Bv_039531z6912, Bv_040501z7444
